Pathway: Selenocompound metabolism - Listeria ivanovii subsp. ivanovii PAM 55
KEGG pathway liv00450
Organism: Listeria ivanovii subsp. ivanovii PAM 55 (Prokaryotes > Bacteria > Bacilli > Listeria)
Genes are placed on KEGG's reference pathway by orthology. The organism may not use every step.
Class: Metabolism > Metabolism of other amino acids

Reactions
L-Selenocysteine => L-Alanine + Hydrogen selenide. L-Selenocysteine + Reduced acceptor <=> Hydrogen selenide + L-Alanine + Acceptor (R03599, EC 4.4.1.16). Catalysed by cysteine desulfurase / selenocysteine lyase: LIV_2319.
L-Selenocysteine => L-Selenocystathionine. O-Phosphorylhomoserine + L-Selenocysteine <=> L-Selenocystathionine + Orthophosphate (R04944, EC 2.5.1.48). Catalysed by cystathionine gamma-synthase: LIV_1655.
L-Selenocystathionine => Selenohomocysteine. L-Selenocystathionine + H2O <=> Selenohomocysteine + Ammonia + Pyruvate (R04941, EC 4.4.1.13). Catalysed by cysteine-S-conjugate beta-lyase: LIV_1654; cysteine-S-conjugate beta-lyase: LIV_2281.
Selenohomocysteine => L-Selenomethionine. Selenohomocysteine + 5-Methyltetrahydropteroyltri-L-glutamate <=> L-Selenomethionine + Tetrahydropteroyltri-L-glutamate (R09365, EC 2.1.1.13, 2.1.1.14). Catalysed by 5-methyltetrahydropteroyltriglutamate--homocysteine methyltransferase: LIV_1656; methionine synthase / methylenetetrahydrofolate reductase (NADH): LIV_1653.
L-Selenomethionine => Selenomethionyl-tRNA(Met). ATP + L-Selenomethionine + tRNA(Met) <=> AMP + Diphosphate + Selenomethionyl-tRNA(Met) (R04773, EC 6.1.1.10). Catalysed by methionyl-tRNA synthetase: metS (LIV_0147).
L-Selenocysteine => L-Selenocystathionine. O-Succinyl-L-homoserine + L-Selenocysteine <=> L-Selenocystathionine + Succinate (R04946, EC 2.5.1.48). Catalysed by cystathionine gamma-synthase: LIV_1655.
Selenite => Hydrogen selenide. Hydrogen selenide + 3 NADP+ + 3 H2O <=> Selenite + 3 NADPH + 5 H+ (R03596, EC 1.8.1.9). Catalysed by thioredoxin reductase (NADPH): trxB (LIV_2385).
Methylselenic acid => Methaneselenol. 2 NADPH + 2 H+ + Methylselenic acid <=> 2 NADP+ + 2 H2O + Methaneselenol (R09372, EC 1.8.1.9). Catalysed by thioredoxin reductase (NADPH): trxB.
